# Amino acid metabolism > biosynthesis > glutamate family > glutamate-derived amino acids > arginine

Organism: Vanilla planifolia
Source: MapMan bin assignment (PLAZA 5.0)

Amino acid metabolism > biosynthesis > glutamate family > glutamate-derived amino acids > arginine > carbamoyl phosphate synthetase heterodimer (3):
- HPP92_005503
- HPP92_024507
- HPP92_024510

Amino acid metabolism > biosynthesis > glutamate family > glutamate-derived amino acids > arginine > ornithine carbamoyltransferase (1):
HPP92_000284

Amino acid metabolism > biosynthesis > glutamate family > glutamate-derived amino acids > arginine > argininosuccinate synthetase (2):
- HPP92_001246
- HPP92_001262

Amino acid metabolism > biosynthesis > glutamate family > glutamate-derived amino acids > arginine > argininosuccinate lyase (2):
- HPP92_001058
- HPP92_001149

Identifier: 4.1.1.1.2
Parent bin: Amino acid metabolism > biosynthesis > glutamate family > glutamate-derived amino acids
Child terms with annotated genes: Amino acid metabolism > biosynthesis > glutamate family > glutamate-derived amino acids > arginine > carbamoyl phosphate synthetase heterodimer (3); Amino acid metabolism > biosynthesis > glutamate family > glutamate-derived amino acids > arginine > ornithine carbamoyltransferase (1); Amino acid metabolism > biosynthesis > glutamate family > glutamate-derived amino acids > arginine > argininosuccinate synthetase (2); Amino acid metabolism > biosynthesis > glutamate family > glutamate-derived amino acids > arginine > argininosuccinate lyase (2)
